# Amino acid metabolism > biosynthesis > pyruvate family > pyruvate-derived amino acids > acetolactate synthase complex > catalytic subunit

Organism: Lupinus albus
Source: MapMan bin assignment (PLAZA 5.0)

Genes assigned to this bin (1):
- Lalb_Chr20g0121961

Identifier: 4.1.3.2.1.1
Parent bin: Amino acid metabolism > biosynthesis > pyruvate family > pyruvate-derived amino acids > acetolactate synthase complex
